Cell cycle organisation > mitosis and meiosis > meiotic recombination > meiotic crossover > class I interference-sensitive crossover pathway > accessory protein (SPO22/ZIP4)
Coffea canephora, MapMan bin assignment (PLAZA 5.0)

Identifier: 13.3.5.5.1.5
Parent bin: Cell cycle organisation > mitosis and meiosis > meiotic recombination > meiotic crossover > class I interference-sensitive crossover pathway

Genes assigned to this bin (1):
- Cc01_g15850
